# Vibrio parahaemolyticus RIMD 2210633 O3:K6

Carbohydrate-active enzymes of this genome, by CAZy family (locus or protein name [GenBank protein]).
Taxonomy ID: 223926
Lineage: cellular organisms; Bacteria; Pseudomonadati; Pseudomonadota; Gammaproteobacteria; Vibrionales; Vibrionaceae; Vibrio; Vibrio harveyi group; Vibrio parahaemolyticus
Glycoside Hydrolases (GH) in 44 proteins; GlycosylTransferases (GT) in 31 proteins; Polysaccharide Lyases (PL) in 2 proteins; Carbohydrate Esterases (CE) in 3 proteins; Auxiliary Activitys (AA) in 2 proteins; Carbohydrate-Binding Modules (CBM) in 20 proteins

GH1 (1): VPA0180 [BAC61523.1]
GH2 (2): VP2403 [BAC60666.1]; VPA0357 [BAC61700.1]
GH3 (1): VP0545 [BAC58808.1]
GH4 (2): VP2634 [BAC60897.1]; VPA1695 [BAC63038.1]
GH5 (1): VP2395 [BAC60658.1]
GH9 (1): VP2484 [BAC60747.1]
GH13 (7): VPA1641 [BAC62984.1]; VPA1616 [BAC62959.1]; VPA0999 [BAC62342.1]; VP0711 [BAC58974.1]; VPA0461 [BAC61804.1]; VP0020 [BAC58283.1]; VPA1593 [BAC62936.1]
GH18 (1): VPA1177 [BAC62520.1]
GH18+CBM5 (1): VPA0055 [BAC61398.1]
GH19+CBM5 (1): VP0619 [BAC58882.1]
GH20 (2): VP0755 [BAC59018.1]; VP2486 [BAC60749.1]
GH23 (5): VPA0260 [BAC61603.1]; VP0665 [BAC58928.1]; VP2628 [BAC60891.1]; VP0557 [BAC58820.1]; VP0552 [BAC58815.1]
GH23+CBM50+CBM50+CBM50 (1): VP2296 [BAC60559.1]
GH36 (1): VP1163 [BAC59426.1]
GH63 (1): VPA0102 [BAC61445.1]
GH73 (1): VP0784 [BAC59047.1]
GH77 (1): VPA1619 [BAC62962.1]
GH94 (1): VP2487 [BAC60750.1]
GH102 (1): VP2369 [BAC60632.1]
GH103 (1): VP0876 [BAC59139.1]
GHnc (5): VP1531 [BAC59794.1]; VP2538 [BAC60801.1]; VP0901 [BAC59164.1]; ORF [BAC60313.1]; ORF [BAC58983.1]
GT1 (1): VP0349 [BAC58612.1]
GT2 (7): VP0226 [BAC58489.1]; VP1459 [BAC59722.1]; VP0890 [BAC59153.1]; VP2022 [BAC60285.1]; VPA0393 [BAC61736.1]; VP0192 [BAC58455.1]; VP0193 [BAC58456.1]
GT4 (7): VP1467 [BAC59730.1]; VP1468 [BAC59731.1]; VP1461 [BAC59723.1]; VPA1411 [BAC62754.1]; VP0230 [BAC58493.1]; VPA1408 [BAC62751.1]; VP1466 [BAC59729.1]
GT5 (1): VP1024 [BAC59287.1]
GT9 (2): VP0194 [BAC58457.1]; VP0212 [BAC58475.1]
GT19 (1): VP2305 [BAC60568.1]
GT25 (1): VP0210 [BAC58473.1]
GT28 (1): VP0460 [BAC58723.1]
GT30 (1): VP0211 [BAC58474.1]
GT35 (1): VPA1620 [BAC62963.1]
GT51 (3): VP2751 [BAC61014.1]; VP2497 [BAC60760.1]; VPA1617 [BAC62960.1]
GT119 (3): cell division protein FtsW (Vp0459) [BAC58722.1]; rod shape-determining protein RodA (Vp0721) [BAC58984.1]; rod shape-determining protein RodA (Vpa0012) [BAC61355.1]
GT121 (1): ORF [BAC59727.1]
GTnc (1): VP1463 [BAC59726.1]
PL9 (1): VPA0086 [BAC61429.1]
PL22 (1): oligogalacturonate lyase (VPA0088) [BAC61431.1]
CE4+CBM12+CBM12 (1): VP2638 [BAC60901.1]
CE9 (1): VP0829 [BAC59092.1]
CE11 (1): VP0465 [BAC58728.1]
AA10+CBM5 (1): VPA0092 [BAC61435.1]
AA10+CBM73 (1): VPA1598 [BAC62941.1]
CBM5+CBM73 (1): VP1642 [BAC59905.1]
CBM5+CBM73+GH18 (1): chitinase (VP2338) [BAC60601.1]
CBM5+GH18+CBM5 (1): VPA0832 [BAC62175.1]
CBM34+GH13 (1): VP2077 [BAC60340.1]
CBM41+CBM48+GH13 (1): VPA1638 [BAC62981.1]
CBM48+GH13 (2): VPA1645 [BAC62988.1]; VPA1618 [BAC62961.1]
CBM50 (2): VP3041 [BAC61304.1]; Vp2554 [BAC60817.1]
CBM50+CBM50+CBM50 (1): Vp2820 [BAC61083.1]
CBM69 (1): VPA1642 [BAC62985.1]